# Mycoplasmopsis cynos 85201

Carbohydrate-active enzymes of this genome, by CAZy family (locus or protein name [GenBank protein]).
Taxonomy ID: 171284
Lineage: cellular organisms; Bacteria; Bacillati; Mycoplasmatota; Mycoplasmoidales; Metamycoplasmataceae; Mycoplasmopsis
Glycoside Hydrolases (GH) in 12 proteins; GlycosylTransferases (GT) in 1 proteins; Carbohydrate Esterases (CE) in 1 proteins; Carbohydrate-Binding Modules (CBM) in 3 proteins

GH2+CBM71 (1): RRG43_01340 (fragment) [WQQ15721.1]
GH13 (3): RRG43_02645 [WQQ15228.1]; RRG43_02465 [WQQ15194.1]; RRG43_02705 [WQQ15240.1]
GH20 (2): RRG43_01920 [WQQ15089.1]; RRG43_01915 [WQQ15088.1]
GH33 (2): RRG43_00245 [WQQ15513.1]; RRG43_00240 [WQQ15512.1]
GH65 (1): RRG43_02710 [WQQ15241.1]
GH84 (1): RRG43_01595 [WQQ15768.1]
GTnc (1): RRG43_00700 [WQQ15601.1]
CE9 (1): RRG43_03480 (NagA) [WQQ15378.1]
CBM32+GH20 (1): RRG43_01865 [WQQ15078.1]
CBM48+GH13 (1): RRG43_02700 [WQQ15239.1]